Organism: Vanilla planifolia
Source: MapMan bin assignment (PLAZA 5.0)

Genes assigned to this bin (1):
- HPP92_024389

MapMan bin: Chromatin organisation > nucleosome remodeling > SWR1 chromatin remodeling complex > SWR1/NuA4-complexes shared module > recruitment factor component SWC4
Identifier: 12.4.4.7.3
Parent bin: Chromatin organisation > nucleosome remodeling > SWR1 chromatin remodeling complex > SWR1/NuA4-complexes shared module
